2751154.3 (emmamglass/ProbioticsAndWomensHealth): Lysine biosynthesis
Organism: Solibaculum mannosilyticum
14 reactions and 21 genes.
The model file names no subsystems; reactions are grouped by the subsystem or pathway that their identifiers have in BiGG, VMH, KEGG or MetaCyc, so a group may be only a fragment of its pathway.
Gene identifiers with a prefix, such as spsy:AZE41_10230, appear to be sequence matches in KEGG and can belong to other species.

1. N6-(L-1,3-Dicarboxypropyl)-L-Lysine:Nad+ Oxidoreductase (L-Lysine-Forming) (rxn00510_c), EC 1.5.1.7
   Saccharopine + H2O + NAD <=> NADH + 2-Oxoglutarate + L-Lysine + H+  (cytosol)
   Genes: spsy:AZE41_10230

2. 2-Aminoadipic Aminotransferase (rxn17384_c), EC 2.6.1.39
   2-Oxoglutarate + L-2-Aminoadipate <=> 2-Oxoadipate + L-Glutamate  (cytosol)
   Genes: clb:Clo1100_2190 or rch:RUM_10060 or sti:Sthe_2225 or boa:Bovatus_02363 or hhl:Halha_1641

3. Acetyl-L,L-diaminopimelate aminotransferase (rxn03086_c), EC 2.6.1.-
   N-acetyl-LL-2,6-diaminopimelate + 2-Oxoglutarate <=> L-2-Acetamido-6-oxopimelate + L-Glutamate  (cytosol)
   Genes: stea:C0679_14595

4. N-Succinyl-L-2,6-Diaminoheptanedioate:2-Oxoglutarate Amino-Transferase (rxn03087_c), EC 2.6.1.17
   N-Succinyl-L-2,6-diaminopimelate + 2-Oxoglutarate <=> N-Succinyl-L-2-amino-6-oxopimelate + L-Glutamate  (cytosol)
   Genes: fcl:A4G17_01005

5. Acetyl-CoA:L-2,3,4,5-tetrahydrodipicolinate N2-acetyltransferase (rxn03030_c), EC 2.3.1.89
   H2O + Acetyl-CoA + tetrahydrodipicolinate <=> L-2-Acetamido-6-oxopimelate + CoA  (cytosol)

6. Ll-Dap Aminotransferase (rxn24414_c), EC 2.6.1.83
   2-Oxoglutarate + LL-2,6-Diaminopimelate => H2O + L-Glutamate + H+ + tetrahydrodipicolinate  (cytosol)
   Genes: cso:CLS_18990

7. (S)-2,3,4,5-tetrahydropyridine-2,6-dicarboxylate:NAD(P)+ oxidoreductase (rxn27816_c), EC 1.3.1.26
   tetrahydrodipicolinate + NAD <=> Dihydrodipicolinate + NADH + H+  (cytosol)
   Genes: ccel:CCDG5_1086

8. (S)-2,3,4,5-tetrahydropyridine-2,6-dicarboxylate:NAD(P)+ oxidoreductase (rxn27815_c), EC 1.3.1.26
   NADP + tetrahydrodipicolinate <=> NADPH + H+ + Dihydrodipicolinate  (cytosol)
   Genes: ccel:CCDG5_1086

9. N6-Acetyl-LL-2,6-diaminoheptanedioate amidohydrolase (rxn01972_c), EC 3.5.1.47
   N-acetyl-LL-2,6-diaminopimelate + H2O <=> LL-2,6-Diaminopimelate + Acetate  (cytosol)

10. DAPE (rxn27789_c), EC 5.1.1.7
   LL-2,6-Diaminopimelate <=> meso-2,6-Diaminopimelate  (cytosol)
   Genes: ruk:A4V00_15110

11. Udp-N-Acetylmuramoyl-L-Alanyl-D-Glutamate:(L)-Meso-2,6-Diaminoheptanedioate Gamma-Ligase (Adp-Forming) (rxn02011_c), EC 6.3.2.13
   meso-2,6-Diaminopimelate + ATP + UDP-N-acetylmuramoyl-L-alanyl-D-glutamate => UDP-N-acetylmuramoyl-L-alanyl-D-gamma-glutamyl-meso-2-6-diaminopimelate + ADP + Phosphate + H+  (cytosol)
   Genes: bpro:PMF13cell1_04943 or ccel:CCDG5_1318

12. UDP-N-acetylmuramoyl-L-alanyl-D-glutamyl-meso-2,6-diaminopimeloyl-D-alanyl-D-alanine synthetase (rxn13914_c), EC 6.3.2.10, 6.3.2.15
   Ala-Ala + UDP-N-acetylmuramoyl-L-alanyl-D-gamma-glutamyl-meso-2-6-diaminopimelate + ATP <=> UDP-N-acetylmuramoyl-L-alanyl-D-glutamyl-6-carboxy-L-lysyl-D-alanyl- D-alanine + ADP + Phosphate + H+  (cytosol)
   Genes: dsf:UWK_01734 or hmo:HM1_1592 or thu:AC731_011185 or rus:RBI_I00307 or halk:CUU95_12670

13. DAP-decarboxylase (rxn27788_c), EC 4.1.1.20
   H+ + meso-2,6-Diaminopimelate => L-Lysine + CO2  (cytosol)
   Genes: caer:CSV91_01285 or rbp:B6259_05105

14. meso-2,6-diaminoheptanedioate:NADP+ oxidoreductase (deaminating) (rxn01991_c), EC 1.4.1.16
   H2O + NADP + meso-2,6-Diaminopimelate <=> L-2-Amino-6-oxopimelate + NADPH + NH3 + H+  (cytosol)
   Genes: rob:CK5_18050